# Leukocyte transendothelial migration - Oryx dammah (scimitar-horned oryx)
KEGG pathway oda04670
Organism: Oryx dammah (scimitar-horned oryx) (Eukaryotes > Animals > Mammals > Artiodactyla)
Derived from the reference map by orthology, which does not show that the pathway is active here.
Class: Organismal Systems > Immune system

[Interactions and regulation (reference wiring, genes placed by orthology)]
  RAPGEF4 activates the complex of RAP1A/RAP1B + RASSF5.
  The complex of RAP1A/RAP1B + RASSF5 activates the complex of ITGB1 + ITGA4, the complex of ITGAL + ITGB2 and the complex of ITGAM + ITGB2.
  The complex of ITGAL + ITGB2 activates VAV2/VAV3/VAV1.
  The complex of ITGAL + ITGB2 acts indirectly on 120860357 [PTK2B]/120866066 [PTK2B].
  VAV2/VAV3/VAV1 activates RHOA.
  RHOA activates ROCK1/ROCK2.
  ROCK1/ROCK2 activates MYL2 group (MYL2, MYL7, MYL9, MYL10, MYL11, 120881095 [MYL12], 120881096 [MYL12]).
  120860357 [PTK2B]/120866066 [PTK2B] acts indirectly on VAV2/VAV3/VAV1.
  VAV2/VAV3/VAV1 activates 120858556 [RAC2]/120861180 [RAC2], CDC42 and RAC1.
  JAM3 binds the complex of ITGB2 + ITGAM.
  F11R binds the complex of ITGB2 + ITGAL.
  MSN/EZR acts indirectly on ACTB/ACTG1/120873725 [ACTB_G1].
  PIK3CB group (PIK3CB, PIK3CA, PIK3CD, PIK3R2, PIK3R1, 120856226 [PIK3R1_2_3]) acts indirectly on RAC1.
  RAC1 activates the complex of CYBB + 120872959 [CYBA] + NCF2 + NCF1 + 120858568 [NCF4]/120861194 [NCF4].
  MSN/EZR binds ICAM1.
  ICAM1 binds the complex of ITGAL + ITGB2.
  ICAM1 activates PLCG1/PLCG2.
  ICAM1 acts indirectly on RHOA.
  RHOA acts indirectly on PTK2, PXN and BCAR1.
  ROCK1/ROCK2 activates MYL2 group by phosphorylation.
  MYL2 group activates ACTB/ACTG1/120873725 [ACTB_G1].
  ACTB/ACTG1/120873725 [ACTB_G1] binds CTNNA1 group (CTNNA1, CTNNA3, 120851300 [CTNNA], 120860803 [CTNNA], 120866501 [CTNNA]).
  CTNNA1 group binds CTNNB1.
  THY1 binds the complex of ITGAM + ITGB2.
  THY1 inhibits ARHGAP35/ARHGAP5.
  ARHGAP35/ARHGAP5 inhibits RHOA.
  CXCL12 binds CXCR4.
  CXCR4 binds GNAI3/GNAI2/GNAI1.
  CXCR4 acts indirectly on 120860357 [PTK2B]/120866066 [PTK2B].
  GNAI3/GNAI2/GNAI1 activates PIK3CB group.
  PIK3CB group activates ITK/TXK.
  ITK/TXK activates VAV2/VAV3/VAV1.
  JAM2 binds the complex of ITGB1 + ITGA4.
  CD99L2/CD99 binds CD99L2/CD99.
  PECAM1 binds CTNNB1.
  PECAM1 dissociates from PECAM1.
  PRKCA/PRKCB/PRKCG acts indirectly on PTK2, PXN and BCAR1.
  RAP1A/RAP1B inhibits RHOA and SIPA1.
  RAP1A/RAP1B binds AFDN.
  CLDN17 group (CLDN17, CLDN8, CLDN19, CLDN18, CLDN20, CLDN23, CLDN7, CLDN11, CLDN5, CLDN1, CLDN16, CLDN6, CLDN9, CLDN25, CLDN12, CLDN4, CLDN3, CLDN15, CLDN14, CLDN2, CLDN34, CLDN10, OCLN, ESAM, 120865709 [CLDN]) binds CLDN17 group.
  CDH5 binds CTNND1 and CTNNB1.
  CDH5 dissociates from CDH5.

[Genes]
  PIK3CB (120857849): phosphatidylinositol 4,5-bisphosphate 3-kinase catalytic subunit beta isoform [K00922; EC 2.7.1.153]
  PIK3CA (120871400): phosphatidylinositol 4,5-bisphosphate 3-kinase catalytic subunit alpha isoform [K00922; EC 2.7.1.153]
  PIK3CD (120880186): phosphatidylinositol 4,5-bisphosphate 3-kinase catalytic subunit delta isoform isoform X1 [K00922; EC 2.7.1.153]
  PLCG1 (120869330): 1-phosphatidylinositol 4,5-bisphosphate phosphodiesterase gamma-1 isoform X1 [K01116; EC 3.1.4.11]
  MMP2 (120873204): matrix metalloproteinase-2 (gelatinase A) [K01398; EC 3.4.24.24]
  MMP9 (120869126): matrix metalloproteinase-9 (gelatinase B) [K01403; EC 3.4.24.35]
  CTNNB1 (120867709): catenin beta-1 [K02105]
  120856226: phosphatidylinositol 3-kinase regulatory subunit gamma [K02649]
  PIK3R2 (120864210): phosphatidylinositol 3-kinase regulatory subunit beta isoform X1 [K02649]
  PIK3R1 (120879604): phosphatidylinositol 3-kinase regulatory subunit alpha isoform X1 [K02649]
  PRKCA (120866588): protein kinase C alpha type isoform X1 [K02677; EC 2.7.11.13]
  CXCR4 (120854493): C-X-C chemokine receptor type 4 [K04189]
  RAPGEF4 (120854931): rap guanine nucleotide exchange factor 4 isoform X1 [K04351]
  RAP1A (120856682): ras-related protein Rap-1A [K04353]
  RAC1 (120856144): ras-related C3 botulinum toxin substrate 1 [K04392]
  CDC42 (120855017): cell division control protein 42 homolog isoform X1 [K04393]
  MAPK12 (120857807): mitogen-activated protein kinase 12 [K04441; EC 2.7.11.24]
  MAPK11 (120857808): mitogen-activated protein kinase 11 isoform X1 [K04441; EC 2.7.11.24]
  MAPK13 (120870210): mitogen-activated protein kinase 13 isoform X1 [K04441; EC 2.7.11.24]
  MAPK14 (120870211): mitogen-activated protein kinase 14 isoform X1 [K04441; EC 2.7.11.24]
  RHOA (120868267): transforming protein RhoA [K04513]
  ROCK1 (120881120): rho-associated protein kinase 1 [K04514; EC 2.7.11.39]
  GNAI3 (120856729): guanine nucleotide-binding protein G(i) subunit alpha-3 [K04630]
  GNAI2 (120868293): guanine nucleotide-binding protein G(i) subunit alpha-2 [K04630]
  GNAI1 (120878127): guanine nucleotide-binding protein G(i) subunit alpha-1 [K04630]
  CTNND1 (120877085): catenin (cadherin-associated protein), delta 1 [K05690]
  120851300: catenin alpha-2 isoform X1 [K05691]
  120860803: catenin alpha-2-like isoform X1 [K05691]
  CTNNA1 (120863599): catenin alpha-1 [K05691]
  CTNNA3 (120865199): catenin alpha-3 [K05691]
  120866501: LOW QUALITY PROTEIN: catenin alpha-1-like [K05691]
  ACTB (120856263): actin, cytoplasmic 1 [K05692]
  ACTG1 (120866873): actin, cytoplasmic 2 [K05692]
  120873725: actin, cytoplasmic 1-like [K05692]
  ACTN1 (120852781): alpha-actinin-1 isoform X1 [K05699]
  ACTN4 (120872478): alpha-actinin-4 isoform X1 [K05699]
  VCL (120865278): vinculin isoform X1 [K05700]
  AFDN (120863003): afadin [K05702]
  ITGAL (120876507): integrin alpha-L isoform X1 [K05718]
  ITGB1 (120869236): integrin beta-1 isoform X1 [K05719]
  PTK2 (120878853): focal adhesion kinase 1 isoform X1 [K05725; EC 2.7.10.2]
  BCAR1 (120872852): breast cancer anti-estrogen resistance protein 1 isoform X1 [K05726]
  VAV2 (120852164): guanine nucleotide exchange factor VAV [K05730]
  VAV3 (120856763): guanine nucleotide exchange factor VAV [K05730]
  VAV1 (120864898): guanine nucleotide exchange factor VAV [K05730]
  ARHGAP35 (120872238): rho GTPase-activating protein 35 [K05732]
  PXN (120871148): paxillin [K05760]
  MSN (120882205): moesin [K05763]
  PLCG2 (120873247): 1-phosphatidylinositol 4,5-bisphosphate phosphodiesterase gamma-2 [K05859; EC 3.1.4.11]
  120860357: protein-tyrosine kinase 2-beta isoform X1 [K05871; EC 2.7.10.2]
  120866066: protein-tyrosine kinase 2-beta isoform X1 [K05871; EC 2.7.10.2]
  CLDN17 (120853986): claudin-17 [K06087]
  CLDN8 (120853993): claudin-8 [K06087]
  CLDN19 (120856314): claudin-19 [K06087]
  CLDN18 (120857648): claudin-18 isoform X1 [K06087]
  CLDN20 (120862642): claudin-20 [K06087]
  120865709: putative claudin-24 [K06087]
  CLDN23 (120865801): claudin-23 [K06087]
  CLDN7 (120866075): claudin-7 [K06087]
  CLDN11 (120869632): claudin-11 [K06087]
  CLDN5 (120871373): claudin-5 [K06087]
  CLDN1 (120872676): claudin-1 [K06087]
  CLDN16 (120872685): claudin-16 [K06087]
  CLDN6 (120873919): claudin-6 [K06087]
  CLDN9 (120873920): claudin-9 [K06087]
  CLDN25 (120876266): putative claudin-25 [K06087]
  CLDN12 (120877840): claudin-12 [K06087]
  CLDN4 (120878430): claudin-4 [K06087]
  CLDN3 (120878437): claudin-3 [K06087]
  CLDN15 (120878948): claudin-15 isoform X1 [K06087]
  CLDN14 (120880796): claudin-14 [K06087]
  CLDN2 (120881363): claudin-2 [K06087]
  CLDN34 (120881718): claudin-34 [K06087]
  CLDN10 (120883315): claudin-10 isoform X1 [K06087]
  OCLN (120879614): occludin [K06088]
  F11R (120855563): junctional adhesion molecule 1 [K06089]
  VASP (120872313): vasodilator-stimulated phosphoprotein isoform X1 [K06274]
  ITGAM (120877745): integrin alpha-M [K06461]
  ITGB2 (120881345): integrin beta-2 [K06464]
  PECAM1 (120866931): platelet endothelial cell adhesion molecule isoform X1 [K06471]
  ITGA4 (120853984): integrin alpha-4 [K06483]
  ICAM1 (120863981): intercellular adhesion molecule 1 [K06490]
  THY1 (120876370): thy-1 membrane glycoprotein [K06514]
  CD99L2 (120881785): CD99 antigen [K06520]
  CD99 (120882414): CD99 antigen [K06520]
  CDH5 (120872798): cadherin 5, type 2, VE-cadherin [K06533]
  JAM2 (120853589): junctional adhesion molecule 2 [K06735]
  JAM3 (120874795): junctional adhesion molecule 3 [K06785]
  ESAM (120874411): endothelial cell adhesion molecule [K06787]
  PTPN11 (120871132): tyrosine-protein phosphatase non-receptor type 11 isoform X1 [K07293; EC 3.1.3.48]
  120880615: tyrosine-protein phosphatase non-receptor type 11-like isoform X1 [K07293; EC 3.1.3.48]
  ITK (120864388): tyrosine-protein kinase ITK\/TSK [K07363; EC 2.7.10.2]
  RAP1B (120857713): ras-related protein Rap-1b [K07836]
  120858556: ras-related C3 botulinum toxin substrate 2 [K07860]
  120861180: ras-related C3 botulinum toxin substrate 2 [K07860]
  RHOH (120862054): Ras homolog gene family, member H [K07873]
  EZR (120862802): ezrin [K08007]
  120872959: cytochrome b-245 light chain isoform X1 [K08009]
  NCF2 (120880475): neutrophil cytosol factor 2 isoform X1 [K08010]
  NCF1 (120878158): neutrophil cytosol factor 1 [K08011]
  120858568: neutrophil cytosol factor 4 [K08012]
  120861194: neutrophil cytosol factor 4 [K08012]
  SIPA1 (120874628): signal-induced proliferation-associated gene 1 [K08013]
  RASSF5 (120879877): Ras association domain-containing protein 5 [K08015]
  TXK (120862099): tyrosine-protein kinase TXK isoform X1 [K08016; EC 2.7.10.2]
  CXCL12 (120865492): C-X-C motif chemokine 12 [K10031]
  MYL2 (120871092): myosin regulatory light chain 2, ventricular/cardiac muscle isoform [K10351]
  MYL7 (120877502): myosin regulatory light chain 2, atrial isoform isoform X1 [K12754]
  MYL9 (120868649): myosin regulatory light polypeptide 9 [K12755]
  MYL10 (120878904): myosin regulatory light chain 10 [K12756]
  120881095: myosin regulatory light polypeptide 9 isoform X1 [K12757]
  120881096: myosin regulatory light chain 12B [K12757]
  MYL11 (120877381): myosin regulatory light chain 2, skeletal muscle isoform isoform X1 [K12758]
  ARHGAP5 (120875389): rho GTPase-activating protein 5 isoform X1 [K13709]
  ROCK2 (120851858): rho-associated protein kinase 2 isoform X1 [K17388; EC 2.7.11.39]
  PRKCB (120876193): protein kinase C beta type isoform X1 [K19662; EC 2.7.11.13]
  PRKCG (120871941): protein kinase C gamma type [K19663; EC 2.7.11.13]
  CYBB (120882340): cytochrome b-245 heavy chain [K21421; EC 1.-.-.-]
